Cell cycle organisation > mitosis and meiosis > chromatin condensation > condensin II complex
Aegilops tauschii, MapMan bin assignment (PLAZA 5.0)

Identifier: 13.3.1.3
Parent bin: Cell cycle organisation > mitosis and meiosis > chromatin condensation
Child terms with annotated genes: Cell cycle organisation > mitosis and meiosis > chromatin condensation > condensin II complex > component CAP-D2B (1); Cell cycle organisation > mitosis and meiosis > chromatin condensation > condensin II complex > component CAP-G2 (2); Cell cycle organisation > mitosis and meiosis > chromatin condensation > condensin II complex > component CAP-H2 (2)

Cell cycle organisation > mitosis and meiosis > chromatin condensation > condensin II complex > component CAP-D2B (1):
AET5Gv21109900

Cell cycle organisation > mitosis and meiosis > chromatin condensation > condensin II complex > component CAP-G2 (2):
- AET1Gv20164500
- AET4Gv20166700

Cell cycle organisation > mitosis and meiosis > chromatin condensation > condensin II complex > component CAP-H2 (2):
- AET2Gv20472300
- AET5Gv20609300
